MapMan bin: Multi-process regulation > TOR (Target Of Rapamycin) signalling > protein kinase (YAK1)
Species: Petunia axillaris
Database: MapMan bin assignment (PLAZA 5.0)
Identifier: 27.10.3
Parent bin: Multi-process regulation > TOR (Target Of Rapamycin) signalling

Genes assigned to this bin (1):
- Peaxi162Scf00516g00432
